AGORA2 Clostridium amazonitimonense MGYG HGUT 01477: Transport, extracellular
Organism: Clostridium amazonitimonense MGYG HGUT 01477
125 reactions and 141 genes.

reaction | equation | compartment | EC | gene rule | PMID
1,2 diacylglycerol transport (extracellular to cytoplasm, n-C18:0) | 1,2-Diacyl-sn-glycerol (dioctadecanoyl, n-C18:0) [extracellular space] -> 1,2-Diacyl-sn-glycerol (dioctadecanoyl, n-C18:0) [cytosol] | several | - | - | -
Acetaldehyde Reversible Transport | Acetaldehyde [extracellular space] <-> Acetaldehyde [cytosol] | several | - | - | -
N-Acetyl-D-glucosamine transport via PEP:Pyr PTS | N-acetyl-D-glucosamine [extracellular space] + Phosphoenolpyruvate [cytosol] -> N-acetyl-D-glucosamine 6-phosphate(2-) [cytosol] + Pyruvate [cytosol] | several | 2.7.1.69 | TV46_RS00360 and (TV46_RS04775 or TV46_RS00570 or TV46_RS11845) and (TV46_RS11845 or TV46_RS00570 or TV46_RS04775) and unknown gene | -
acetate transporter | Acetate [extracellular space] <-> Acetate [cytosol] | several | - | - | -
Adenosylcobalamin transport via ABC system | Adenosylcobalamin [extracellular space] + ATP [cytosol] + H2O [cytosol] -> Adenosylcobalamin [cytosol] + ADP [cytosol] + H+ [cytosol] + phosphate [cytosol] | several | - | (TV46_RS11575 or TV46_RS03575 or TV46_RS11610 or TV46_RS11405) and (TV46_RS03580 or TV46_RS11400 or TV46_RS11605) and (TV46_RS11410 or TV46_RS11615 or TV46_RS03570) | -
L-alanyl-L-aspartate transport via ABC system | L-alanyl-L-aspartate [extracellular space] + ATP [cytosol] + H2O [cytosol] -> ADP [cytosol] + L-alanyl-L-aspartate [cytosol] + H+ [cytosol] + phosphate [cytosol] | several | - | (TV46_RS14505 or TV46_RS12060 or TV46_RS13915 or TV46_RS06580 or TV46_RS00550 or TV46_RS01575) or (TV46_RS14495 or TV46_RS06570 or TV46_RS14580 or TV46_RS12070 or TV46_RS01565 or TV46_RS00560) or (TV46_RS06575 or TV46_RS01570 or TV46_RS00545 or TV46_RS14500) or (TV46_RS13935 or TV46_RS01555 or TV46_RS06585 or TV46_RS00565 or TV46_RS14570 or TV46_RS01645 or TV46_RS05405 or TV46_RS14485 or TV46_RS12080) | -
L-alanyl-L-glutamine transport via ABC system | L-alanyl-L-glutamine [extracellular space] + ATP [cytosol] + H2O [cytosol] -> ADP [cytosol] + L-alanyl-L-glutamine [cytosol] + H+ [cytosol] + phosphate [cytosol] | several | - | (TV46_RS14505 or TV46_RS12060 or TV46_RS13915 or TV46_RS06580 or TV46_RS00550 or TV46_RS01575) or (TV46_RS00560 or TV46_RS01565 or TV46_RS12070 or TV46_RS14580 or TV46_RS06570 or TV46_RS14495) or (TV46_RS06575 or TV46_RS01570 or TV46_RS14500 or TV46_RS00545) or (TV46_RS06585 or TV46_RS01555 or TV46_RS13935 or TV46_RS05405 or TV46_RS01645 or TV46_RS14570 or TV46_RS00565 or TV46_RS12080 or TV46_RS14485) | -
L-alanyl-L-glutamate transport via ABC system | L-alanyl-L-glutamate [extracellular space] + ATP [cytosol] + H2O [cytosol] -> ADP [cytosol] + L-alanyl-L-glutamate [cytosol] + H+ [cytosol] + phosphate [cytosol] | several | - | (TV46_RS01575 or TV46_RS00550 or TV46_RS06580 or TV46_RS13915 or TV46_RS12060 or TV46_RS14505) or (TV46_RS01565 or TV46_RS00560 or TV46_RS06570 or TV46_RS14495 or TV46_RS14580 or TV46_RS12070) or (TV46_RS01570 or TV46_RS06575 or TV46_RS00545 or TV46_RS14500) or (TV46_RS01555 or TV46_RS13935 or TV46_RS06585 or TV46_RS14570 or TV46_RS00565 or TV46_RS05405 or TV46_RS01645 or TV46_RS12080 or TV46_RS14485) | -
L-alanylglycine transport via ABC system | L-alanylglycine [extracellular space] + ATP [cytosol] + H2O [cytosol] -> ADP [cytosol] + L-alanylglycine [cytosol] + H+ [cytosol] + phosphate [cytosol] | several | - | (TV46_RS01575 or TV46_RS00550 or TV46_RS06580 or TV46_RS13915 or TV46_RS12060 or TV46_RS14505) or (TV46_RS00560 or TV46_RS01565 or TV46_RS12070 or TV46_RS14580 or TV46_RS14495 or TV46_RS06570) or (TV46_RS06575 or TV46_RS01570 or TV46_RS14500 or TV46_RS00545) or (TV46_RS12080 or TV46_RS14485 or TV46_RS14570 or TV46_RS00565 or TV46_RS05405 or TV46_RS01645 or TV46_RS01555 or TV46_RS13935 or TV46_RS06585) | -
L-alanyl-L-histidine transport via ABC system | L-alanyl-L-histidine [extracellular space] + ATP [cytosol] + H2O [cytosol] -> ADP [cytosol] + L-alanyl-L-histidine [cytosol] + H+ [cytosol] + phosphate [cytosol] | several | - | (TV46_RS01575 or TV46_RS00550 or TV46_RS13915 or TV46_RS12060 or TV46_RS06580 or TV46_RS14505) or (TV46_RS01565 or TV46_RS00560 or TV46_RS06570 or TV46_RS14495 or TV46_RS14580 or TV46_RS12070) or (TV46_RS01570 or TV46_RS06575 or TV46_RS00545 or TV46_RS14500) or (TV46_RS12080 or TV46_RS14485 or TV46_RS06585 or TV46_RS01555 or TV46_RS13935 or TV46_RS05405 or TV46_RS01645 or TV46_RS14570 or TV46_RS00565) | -
L-alanyl-L-leucine transport via ABC system | L-alanyl-L-leucine [extracellular space] + ATP [cytosol] + H2O [cytosol] -> ADP [cytosol] + L-alanyl-L-leucine [cytosol] + H+ [cytosol] + phosphate [cytosol] | several | - | (TV46_RS13915 or TV46_RS12060 or TV46_RS06580 or TV46_RS14505 or TV46_RS01575 or TV46_RS00550) or (TV46_RS14580 or TV46_RS06570 or TV46_RS14495 or TV46_RS12070 or TV46_RS00560 or TV46_RS01565) or (TV46_RS01570 or TV46_RS06575 or TV46_RS14500 or TV46_RS00545) or (TV46_RS01645 or TV46_RS05405 or TV46_RS00565 or TV46_RS14570 or TV46_RS06585 or TV46_RS13935 or TV46_RS01555 or TV46_RS14485 or TV46_RS12080) | -
L-alanyl-L-threonine transport via ABC system | L-alanyl-L-threonine [extracellular space] + ATP [cytosol] + H2O [cytosol] -> ADP [cytosol] + L-alanyl-L-threonine [cytosol] + H+ [cytosol] + phosphate [cytosol] | several | - | (TV46_RS01575 or TV46_RS00550 or TV46_RS12060 or TV46_RS13915 or TV46_RS06580 or TV46_RS14505) or (TV46_RS01565 or TV46_RS00560 or TV46_RS14495 or TV46_RS06570 or TV46_RS14580 or TV46_RS12070) or (TV46_RS14500 or TV46_RS00545 or TV46_RS01570 or TV46_RS06575) or (TV46_RS14485 or TV46_RS12080 or TV46_RS01645 or TV46_RS05405 or TV46_RS00565 or TV46_RS14570 or TV46_RS06585 or TV46_RS13935 or TV46_RS01555) | -
L-Alanine Reversible Transport via Proton Symport | L-alanine [extracellular space] + H+ [extracellular space] <-> L-alanine [cytosol] + H+ [cytosol] | several | - | - | -
arbutin transport via PEP:Pyr PTS | Arbutin [extracellular space] + Phosphoenolpyruvate [cytosol] -> Arbutin 6-phosphate [cytosol] + Pyruvate [cytosol] | several | - | TV46_RS16100 and TV46_RS00360 and TV46_RS16100 and unknown gene and TV46_RS16100 | -
L-arabinose transport via ABC system | L-arabinose [extracellular space] + ATP [cytosol] + H2O [cytosol] -> ADP [cytosol] + L-arabinose [cytosol] + H+ [cytosol] + phosphate [cytosol] | several | 3.6.3.17 | TV46_RS16730 | -
L arginine transport in via proton symport | L-arginine [extracellular space] + H+ [extracellular space] -> L-arginine [cytosol] + H+ [cytosol] | several | - | - | -
arsenobetaine transport in via proton symport | Arsenobetaine [extracellular space] + H+ [extracellular space] <-> Arsenobetaine [cytosol] + H+ [cytosol] | several | - | TV46_RS15040 | -
Biotin transport via ABC system | ATP [cytosol] + Biotin [extracellular space] + H2O [cytosol] -> ADP [cytosol] + Biotin [cytosol] + H+ [cytosol] + phosphate [cytosol] | several | - | TV46_RS05370 | -
Lysine/Cadaverine antiporter | 1,5-Diaminopentane [cytosol] + H+ [extracellular space] + L-lysine [extracellular space] <-> 1,5-Diaminopentane [extracellular space] + H+ [cytosol] + L-lysine [cytosol] | several | - | TV46_RS02385 | -
Calcium transport via proton antiport, irreversible | calcium(2+) [extracellular space] + H+ [cytosol] -> calcium(2+) [cytosol] + H+ [extracellular space] | several | - | - | -
Cob(1)alamin transport via ABC system | ATP [cytosol] + Cob(I)alamin [extracellular space] + H2O [cytosol] -> ADP [cytosol] + Cob(I)alamin [cytosol] + H+ [cytosol] + phosphate [cytosol] | several | 3.6.3.33 | (TV46_RS11575 or TV46_RS03575 or TV46_RS11405 or TV46_RS11610) and (TV46_RS03570 or TV46_RS11410 or TV46_RS11615) and unknown gene and (TV46_RS11605 or TV46_RS11400 or TV46_RS03580) | -
Cob(II)alamin transport via ABC system | ATP [cytosol] + Cob(II)alamin [extracellular space] + H2O [cytosol] -> ADP [cytosol] + Cob(II)alamin [cytosol] + H+ [cytosol] + phosphate [cytosol] | several | - | (TV46_RS11405 or TV46_RS11610 or TV46_RS03575 or TV46_RS11575) and (TV46_RS03570 or TV46_RS11410 or TV46_RS11615) and (TV46_RS03580 or TV46_RS11605 or TV46_RS11400) | -
cadmium transport out via ABC system | ATP [cytosol] + Cadmium [cytosol] + H2O [cytosol] -> ADP [cytosol] + Cadmium [extracellular space] + H+ [cytosol] + phosphate [cytosol] | several | 3.6.3.3, 3.6.3.46 | TV46_RS12260 or TV46_RS05590 | -
cellobiose transport via PEPPyr PTS | cellobiose [extracellular space] + Phosphoenolpyruvate [cytosol] -> 6-Phospho-beta-D-glucosyl-(1,4)-D-glucose [cytosol] + Pyruvate [cytosol] | several | - | ((TV46_RS01305 or TV46_RS12695 or TV46_RS00730 or TV46_RS13950) and (TV46_RS01320 or TV46_RS12665 or TV46_RS00695 or TV46_RS13945)) or (TV46_RS01315 or TV46_RS13940 or TV46_RS00735) | -
L-cysteinylglycine transport via ABC system | ATP [cytosol] + L-cysteinylglycine [extracellular space] + H2O [cytosol] -> ADP [cytosol] + L-cysteinylglycine [cytosol] + H+ [cytosol] + phosphate [cytosol] | several | - | (TV46_RS14505 or TV46_RS13915 or TV46_RS12060 or TV46_RS06580 or TV46_RS00550 or TV46_RS01575) or (TV46_RS01565 or TV46_RS00560 or TV46_RS06570 or TV46_RS14495 or TV46_RS14580 or TV46_RS12070) or (TV46_RS06575 or TV46_RS01570 or TV46_RS14500 or TV46_RS00545) or (TV46_RS14485 or TV46_RS12080 or TV46_RS01645 or TV46_RS05405 or TV46_RS00565 or TV46_RS14570 or TV46_RS06585 or TV46_RS13935 or TV46_RS01555) | -
CO2 Transporter via Diffusion | CO2 [extracellular space] <-> CO2 [cytosol] | several | - | - | -
cobalt transport in/out via permease (no H+) | Co2+ [cytosol] <-> Co2+ [extracellular space] | several | - | TV46_RS17360 | -
chromate transport out via proton antiport | chromate [cytosol] + H+ [extracellular space] <-> chromate [extracellular space] + H+ [cytosol] | several | - | TV46_RS14870 or TV46_RS14865 | -
cytosine transport inout via proton symporter | cytosine [extracellular space] + H+ [extracellular space] <-> cytosine [cytosol] + H+ [cytosol] | several | - | TV46_RS16505 and unknown gene | -
M-diaminopimelic acid ABC transport | meso-2,6-Diaminoheptanedioate [extracellular space] + ATP [cytosol] + H2O [cytosol] -> meso-2,6-Diaminoheptanedioate [cytosol] + ADP [cytosol] + H+ [cytosol] + phosphate [cytosol] | several | - | - | -
D-Lactate Transport via Proton Symport | H+ [extracellular space] + D-lactate [extracellular space] <-> H+ [cytosol] + D-lactate [cytosol] | several | - | - | -
Ethanolamine transport in via proton symport | Ethanolamine [extracellular space] + H+ [extracellular space] -> Ethanolamine [cytosol] + H+ [cytosol] | several | - | TV46_RS00865 | -
ethanol reversible transport via proton symport | Ethanol [extracellular space] + H+ [extracellular space] <-> Ethanol [cytosol] + H+ [cytosol] | several | - | - | -
iron (II) transport via ABC system | ATP [cytosol] + Fe2+ [extracellular space] + H2O [cytosol] -> ADP [cytosol] + Fe2+ [cytosol] + H+ [cytosol] + phosphate [cytosol] | several | - | TV46_RS16290 or TV46_RS06120 or TV46_RS07965 | -
iron (III) transport via ABC system | ATP [cytosol] + Fe3+ [extracellular space] + H2O [cytosol] -> ADP [cytosol] + Fe3+ [cytosol] + H+ [cytosol] + phosphate [cytosol] | several | 3.6.3.30 | - | -
Ferrichrome transport via ABC module | ATP [cytosol] + Ferrichrome [extracellular space] + H2O [cytosol] -> ADP [cytosol] + Ferrichrome [cytosol] + H+ [cytosol] + phosphate [cytosol] | several | - | unknown genes and (TV46_RS09770 or TV46_RS12020) | -
iron (III) dicitrate transport via ABC system | ATP [cytosol] + 2 Citrate [extracellular space] + Fe3+ [extracellular space] + H2O [cytosol] -> ADP [cytosol] + 2 Citrate [cytosol] + Fe3+ [cytosol] + H+ [cytosol] + phosphate [cytosol] | several | - | TV46_RS10855 or (TV46_RS11570 or TV46_RS10850) | -
Folate Transport via Proton Symport | Folate [extracellular space] + H+ [extracellular space] <-> Folate [cytosol] + H+ [cytosol] | several | - | - | -
formate transport in via proton symport | Formate [extracellular space] + H+ [extracellular space] <-> Formate [cytosol] + H+ [cytosol] | several | - | TV46_RS06080 or TV46_RS05840 | -
D-fructose transport via PEP:Pyr PTS | D-Fructose [extracellular space] + Phosphoenolpyruvate [cytosol] -> D-Fructose 1-phosphate [cytosol] + Pyruvate [cytosol] | several | - | (TV46_RS11550 or TV46_RS11545) and (TV46_RS11545 or TV46_RS11550) and unknown gene and (TV46_RS11545 or TV46_RS11550) and TV46_RS00360 | -
Galactitol transport via PEP:Pyr PTS | galactitol [extracellular space] + Phosphoenolpyruvate [cytosol] -> Galactitol 1-phosphate [cytosol] + Pyruvate [cytosol] | several | - | unknown genes and TV46_RS04605 and TV46_RS00360 | -
D-glucosamine transport via PEP:Pyr PTS | D-Glucosamine [extracellular space] + Phosphoenolpyruvate [cytosol] -> D-Glucosamine 6-phosphate [cytosol] + Pyruvate [cytosol] | several | - | unknown gene and TV46_RS00360 | -
D-glucose transport via ABC system | ATP [cytosol] + D-glucose [extracellular space] + H2O [cytosol] -> ADP [cytosol] + D-glucose [cytosol] + H+ [cytosol] + phosphate [cytosol] | several | 3.6.3.17 | TV46_RS16730 | -
D-glucose transport via PEP:Pyr PTS | D-glucose [extracellular space] + Phosphoenolpyruvate [cytosol] -> D-Glucose 6-phosphate [cytosol] + Pyruvate [cytosol] | several | - | (TV46_RS14760 and unknown genes and TV46_RS14760 and TV46_RS00360 and unknown genes or ((TV46_RS03350 or TV46_RS03470 or TV46_RS11740) and (TV46_RS11740 or TV46_RS03350 or TV46_RS03470)) | -
L-glutamine transport via ABC system | ATP [cytosol] + L-glutamine [extracellular space] + H2O [cytosol] -> ADP [cytosol] + L-glutamine [cytosol] + H+ [cytosol] + phosphate [cytosol] | several | 3.6.3.21 | TV46_RS13685 and TV46_RS13480 and unknown gene | -
L-glutamate transport via proton symport, reversible | L-glutamate [extracellular space] + H+ [extracellular space] <-> L-glutamate [cytosol] + H+ [cytosol] | several | - | TV46_RS16880 | -
Glycyl-L-asparagine transport via ABC system | ATP [cytosol] + Glycyl-L-asparagine [extracellular space] + H2O [cytosol] -> ADP [cytosol] + Glycyl-L-asparagine [cytosol] + H+ [cytosol] + phosphate [cytosol] | several | - | (TV46_RS00550 or TV46_RS01575 or TV46_RS14505 or TV46_RS12060 or TV46_RS13915 or TV46_RS06580) or (TV46_RS01565 or TV46_RS00560 or TV46_RS12070 or TV46_RS06570 or TV46_RS14495 or TV46_RS14580) or (TV46_RS14500 or TV46_RS00545 or TV46_RS01570 or TV46_RS06575) or (TV46_RS06585 or TV46_RS01555 or TV46_RS13935 or TV46_RS05405 or TV46_RS01645 or TV46_RS14570 or TV46_RS00565 or TV46_RS12080 or TV46_RS14485) | -
Glycyl-L-aspartate transport via ABC system | ATP [cytosol] + Glycyl-L-aspartate [extracellular space] + H2O [cytosol] -> ADP [cytosol] + Glycyl-L-aspartate [cytosol] + H+ [cytosol] + phosphate [cytosol] | several | - | (TV46_RS00550 or TV46_RS01575 or TV46_RS14505 or TV46_RS13915 or TV46_RS12060 or TV46_RS06580) or (TV46_RS06570 or TV46_RS14495 or TV46_RS14580 or TV46_RS12070 or TV46_RS01565 or TV46_RS00560) or (TV46_RS00545 or TV46_RS14500 or TV46_RS01570 or TV46_RS06575) or (TV46_RS01555 or TV46_RS13935 or TV46_RS06585 or TV46_RS14570 or TV46_RS00565 or TV46_RS05405 or TV46_RS01645 or TV46_RS12080 or TV46_RS14485) | -
Glycine betaine transport via ABC system | ATP [cytosol] + glycine betaine [extracellular space] + H2O [cytosol] -> ADP [cytosol] + glycine betaine [cytosol] + H+ [cytosol] + phosphate [cytosol] | several | - | TV46_RS04830 or TV46_RS04835 | -
Glycine betaine transport via proton symport, reversible | glycine betaine [extracellular space] + H+ [extracellular space] <-> glycine betaine [cytosol] + H+ [cytosol] | several | - | TV46_RS15040 | -
sn-Glycerol 3-phosphate transport via ABC system | ATP [cytosol] + Glycerol 3-phosphate [extracellular space] + H2O [cytosol] -> ADP [cytosol] + Glycerol 3-phosphate [cytosol] + H+ [cytosol] + phosphate [cytosol] | several | 3.6.3.20 | (TV46_RS09485 or TV46_RS05460) or TV46_RS09490 or TV46_RS09495 | -
Gly-Cys ABC transporter | ATP [cytosol] + Gly-Cys [extracellular space] + H2O [cytosol] -> ADP [cytosol] + Gly-Cys [cytosol] + H+ [cytosol] + phosphate [cytosol] | several | - | (TV46_RS01575 or TV46_RS00550 or TV46_RS06580 or TV46_RS13915 or TV46_RS12060 or TV46_RS14505) or (TV46_RS12070 or TV46_RS14580 or TV46_RS06570 or TV46_RS14495 or TV46_RS00560 or TV46_RS01565) or (TV46_RS00545 or TV46_RS14500 or TV46_RS01570 or TV46_RS06575) or (TV46_RS13935 or TV46_RS01555 or TV46_RS06585 or TV46_RS00565 or TV46_RS14570 or TV46_RS01645 or TV46_RS05405 or TV46_RS14485 or TV46_RS12080) | -
Glycerol Transport via Channel | Glycerol [cytosol] <-> Glycerol [extracellular space] | several | - | TV46_RS15655 | -
Glycyl-L-glutamine transport via ABC system | ATP [cytosol] + Glycyl-L-glutamine [extracellular space] + H2O [cytosol] -> ADP [cytosol] + Glycyl-L-glutamine [cytosol] + H+ [cytosol] + phosphate [cytosol] | several | - | (TV46_RS00550 or TV46_RS01575 or TV46_RS14505 or TV46_RS06580 or TV46_RS12060 or TV46_RS13915) or (TV46_RS14495 or TV46_RS06570 or TV46_RS14580 or TV46_RS12070 or TV46_RS01565 or TV46_RS00560) or (TV46_RS01570 or TV46_RS06575 or TV46_RS14500 or TV46_RS00545) or (TV46_RS12080 or TV46_RS14485 or TV46_RS06585 or TV46_RS01555 or TV46_RS13935 or TV46_RS05405 or TV46_RS01645 or TV46_RS14570 or TV46_RS00565) | -
Glycyl-L-glutamate transport via ABC system | ATP [cytosol] + Glycyl-L-glutamate [extracellular space] + H2O [cytosol] -> ADP [cytosol] + Glycyl-L-glutamate [cytosol] + H+ [cytosol] + phosphate [cytosol] | several | - | (TV46_RS13915 or TV46_RS12060 or TV46_RS06580 or TV46_RS14505 or TV46_RS01575 or TV46_RS00550) or (TV46_RS12070 or TV46_RS14495 or TV46_RS06570 or TV46_RS14580 or TV46_RS01565 or TV46_RS00560) or (TV46_RS06575 or TV46_RS01570 or TV46_RS00545 or TV46_RS14500) or (TV46_RS06585 or TV46_RS13935 or TV46_RS01555 or TV46_RS01645 or TV46_RS05405 or TV46_RS00565 or TV46_RS14570 or TV46_RS14485 or TV46_RS12080) | -
Transport of Glycylleucine by the Apical Pept1 Amino Acid Transporters | Glycylleucine [extracellular space] + H+ [extracellular space] -> Glycylleucine [cytosol] + H+ [cytosol] | several | - | (TV46_RS14505 or TV46_RS06580 or TV46_RS12060 or TV46_RS13915 or TV46_RS00550 or TV46_RS01575) or (TV46_RS01565 or TV46_RS00560 or TV46_RS06570 or TV46_RS14495 or TV46_RS14580 or TV46_RS12070) or (TV46_RS14500 or TV46_RS00545 or TV46_RS06575 or TV46_RS01570) or (TV46_RS14485 or TV46_RS12080 or TV46_RS13935 or TV46_RS01555 or TV46_RS06585 or TV46_RS00565 or TV46_RS14570 or TV46_RS01645 or TV46_RS05405) | -
Glycyl-L-methionine transport via ABC system | ATP [cytosol] + Glycyl-L-methionine [extracellular space] + H2O [cytosol] -> ADP [cytosol] + Glycyl-L-methionine [cytosol] + H+ [cytosol] + phosphate [cytosol] | several | - | (TV46_RS00550 or TV46_RS01575 or TV46_RS14505 or TV46_RS06580 or TV46_RS13915 or TV46_RS12060) or (TV46_RS14580 or TV46_RS14495 or TV46_RS06570 or TV46_RS12070 or TV46_RS00560 or TV46_RS01565) or (TV46_RS14500 or TV46_RS00545 or TV46_RS01570 or TV46_RS06575) or (TV46_RS12080 or TV46_RS14485 or TV46_RS05405 or TV46_RS01645 or TV46_RS14570 or TV46_RS00565 or TV46_RS06585 or TV46_RS01555 or TV46_RS13935) | -
Glycyl-L-phenylalanine transport via ABC system | ATP [cytosol] + Glycylphenylalanine [extracellular space] + H2O [cytosol] -> ADP [cytosol] + Glycylphenylalanine [cytosol] + H+ [cytosol] + phosphate [cytosol] | several | - | (TV46_RS01575 or TV46_RS00550 or TV46_RS06580 or TV46_RS12060 or TV46_RS13915 or TV46_RS14505) or (TV46_RS12070 or TV46_RS14580 or TV46_RS14495 or TV46_RS06570 or TV46_RS00560 or TV46_RS01565) or (TV46_RS14500 or TV46_RS00545 or TV46_RS06575 or TV46_RS01570) or (TV46_RS06585 or TV46_RS01555 or TV46_RS13935 or TV46_RS05405 or TV46_RS01645 or TV46_RS14570 or TV46_RS00565 or TV46_RS12080 or TV46_RS14485) | -
Glycyl-L-proline transport via ABC system | ATP [cytosol] + Glycylproline [extracellular space] + H2O [cytosol] -> ADP [cytosol] + Glycylproline [cytosol] + H+ [cytosol] + phosphate [cytosol] | several | - | (TV46_RS06580 or TV46_RS12060 or TV46_RS13915 or TV46_RS14505 or TV46_RS01575 or TV46_RS00550) or (TV46_RS12070 or TV46_RS14495 or TV46_RS06570 or TV46_RS14580 or TV46_RS01565 or TV46_RS00560) or (TV46_RS06575 or TV46_RS01570 or TV46_RS00545 or TV46_RS14500) or (TV46_RS12080 or TV46_RS14485 or TV46_RS05405 or TV46_RS01645 or TV46_RS14570 or TV46_RS00565 or TV46_RS06585 or TV46_RS01555 or TV46_RS13935) | -
Glycyl-L-tyrosine transport via ABC system | ATP [cytosol] + Glycyl-L-tyrosine [extracellular space] + H2O [cytosol] -> ADP [cytosol] + Glycyl-L-tyrosine [cytosol] + H+ [cytosol] + phosphate [cytosol] | several | - | (TV46_RS14505 or TV46_RS06580 or TV46_RS12060 or TV46_RS13915 or TV46_RS00550 or TV46_RS01575) or (TV46_RS01565 or TV46_RS00560 or TV46_RS12070 or TV46_RS14495 or TV46_RS06570 or TV46_RS14580) or (TV46_RS06575 or TV46_RS01570 or TV46_RS00545 or TV46_RS14500) or (TV46_RS00565 or TV46_RS14570 or TV46_RS01645 or TV46_RS05405 or TV46_RS13935 or TV46_RS01555 or TV46_RS06585 or TV46_RS14485 or TV46_RS12080) | -
glycine reversible transport via sodium symport | Glycine [extracellular space] + Sodium [extracellular space] <-> Glycine [cytosol] + Sodium [cytosol] | several | - | TV46_RS15180 | -
H2O Transport via Diffusion | H2O [extracellular space] <-> H2O [cytosol] | several | - | - | -
Heme transport via ABC system | ATP [cytosol] + H2O [cytosol] + Protoheme [extracellular space] -> ADP [cytosol] + H+ [cytosol] + Protoheme [cytosol] + phosphate [cytosol] | several | 3.6.3.41 | - | -
Mercury (Hg+2) ABC transporter | ATP [cytosol] + H2O [cytosol] + Hg2+ [cytosol] -> ADP [cytosol] + H+ [cytosol] + Hg2+ [extracellular space] + phosphate [cytosol] | several | - | TV46_RS05590 or TV46_RS12260 | -
L-histidine reversible transport via proton symport | H+ [extracellular space] + L-histidine [extracellular space] <-> H+ [cytosol] + L-histidine [cytosol] | several | - | - | -
Hypoxanthine Transport | Hypoxanthine [extracellular space] <-> Hypoxanthine [cytosol] | several | - | TV46_RS07905 | -
L-isoleucine transport via ABC system | ATP [cytosol] + H2O [cytosol] + L-isoleucine [extracellular space] -> ADP [cytosol] + H+ [cytosol] + L-isoleucine [cytosol] + phosphate [cytosol] | several | - | TV46_RS02085 or TV46_RS02090 or TV46_RS02075 or (TV46_RS16070 or TV46_RS02080) or TV46_RS02070 | -
L-isoleucine reversible transport via proton symport | H+ [extracellular space] + L-isoleucine [extracellular space] <-> H+ [cytosol] + L-isoleucine [cytosol] | several | - | TV46_RS12615 or TV46_RS09545 | -
L-leucine transport via ABC system | ATP [cytosol] + H2O [cytosol] + L-leucine [extracellular space] -> ADP [cytosol] + H+ [cytosol] + L-leucine [cytosol] + phosphate [cytosol] | several | - | TV46_RS02085 or TV46_RS02090 or TV46_RS02075 or (TV46_RS02080 or TV46_RS16070) or TV46_RS02070 | -
L-leucine reversible transport via proton symport | H+ [extracellular space] + L-leucine [extracellular space] <-> H+ [cytosol] + L-leucine [cytosol] | several | - | TV46_RS12615 or TV46_RS09545 | -
maltohexaose transport via ABC system | ATP [cytosol] + H2O [cytosol] + Maltohexaose [extracellular space] -> ADP [cytosol] + H+ [cytosol] + Maltohexaose [cytosol] + phosphate [cytosol] | several | - | TV46_RS00635 | -
Maltotriose transport via ABC system | ATP [cytosol] + H2O [cytosol] + maltotriose [extracellular space] -> ADP [cytosol] + H+ [cytosol] + maltotriose [cytosol] + phosphate [cytosol] | several | 3.6.3 | unknown genes and TV46_RS00635 | -
maltose transport via ABC system | ATP [cytosol] + H2O [cytosol] + Maltose [extracellular space] -> ADP [cytosol] + H+ [cytosol] + Maltose [cytosol] + phosphate [cytosol] | several | 3.6.3.19 | TV46_RS16730 or (unknown gene and TV46_RS00635 and unknown gene) | -
maltose transport via PEP:Pyr PTS | Maltose [extracellular space] + Phosphoenolpyruvate [cytosol] -> Maltose 6-phosphate [cytosol] + Pyruvate [cytosol] | several | - | unknown gene and TV46_RS00360 and (TV46_RS11740 or TV46_RS03470 or TV46_RS03350) and (TV46_RS11740 or TV46_RS03350 or TV46_RS03470) | -
mannose transport via ABC transporter | ATP [cytosol] + H2O [cytosol] + D-Mannose [extracellular space] -> ADP [cytosol] + H+ [cytosol] + D-Mannose [cytosol] + phosphate [cytosol] | several | - | - | -
D-mannose transport via PEP:Pyr PTS | D-Mannose [extracellular space] + Phosphoenolpyruvate [cytosol] -> D-Mannose 6-phosphate [cytosol] + Pyruvate [cytosol] | several | - | (TV46_RS13120 or TV46_RS11375) or ((TV46_RS11380 or TV46_RS13125) and TV46_RS00360 and (TV46_RS13130 or TV46_RS11385) and unknown gene and (TV46_RS13130 or TV46_RS11390)) | -
L-methionyl-L-alanine transport via ABC system | ATP [cytosol] + H2O [cytosol] + L-methionyl-L-alanine [extracellular space] -> ADP [cytosol] + H+ [cytosol] + L-methionyl-L-alanine [cytosol] + phosphate [cytosol] | several | - | (TV46_RS06580 or TV46_RS13915 or TV46_RS12060 or TV46_RS14505 or TV46_RS01575 or TV46_RS00550) or (TV46_RS12070 or TV46_RS14495 or TV46_RS06570 or TV46_RS14580 or TV46_RS01565 or TV46_RS00560) or (TV46_RS01570 or TV46_RS06575 or TV46_RS14500 or TV46_RS00545) or (TV46_RS14570 or TV46_RS00565 or TV46_RS05405 or TV46_RS01645 or TV46_RS01555 or TV46_RS13935 or TV46_RS06585 or TV46_RS12080 or TV46_RS14485) | -
D-methionine transport via ABC system | ATP [cytosol] + H2O [cytosol] + D-Methionine [extracellular space] -> ADP [cytosol] + H+ [cytosol] + D-Methionine [cytosol] + phosphate [cytosol] | several | - | TV46_RS15610 and TV46_RS15605 and unknown gene | -
L-methionine S-oxide transport via ABC system | ATP [cytosol] + H2O [cytosol] + L-Methionine Sulfoxide [extracellular space] -> ADP [cytosol] + H+ [cytosol] + L-Methionine Sulfoxide [cytosol] + phosphate [cytosol] | several | - | TV46_RS15605 and TV46_RS15610 and unknown gene | -
L-methionine R-oxide transport via ABC system | ATP [cytosol] + H2O [cytosol] + L-methionine-R-sulfoxide [extracellular space] -> ADP [cytosol] + H+ [cytosol] + L-methionine-R-sulfoxide [cytosol] + phosphate [cytosol] | several | - | unknown gene and TV46_RS15605 and TV46_RS15610 | -
L-methionine transport via ABC system | ATP [cytosol] + H2O [cytosol] + L-methionine [extracellular space] -> ADP [cytosol] + H+ [cytosol] + L-methionine [cytosol] + phosphate [cytosol] | several | - | unknown gene and TV46_RS15605 and TV46_RS15610 | -
Menaquinone secretion (menaquinone 7) | Menaquinone 7 [extracellular space] -> Menaquinone 7 [cytosol] | several | - | - | -
mannitol transport via PEP:Pyr PTS | D-Mannitol [extracellular space] + Phosphoenolpyruvate [cytosol] -> D-Mannitol 1-phosphate [cytosol] + Pyruvate [cytosol] | several | - | TV46_RS00360 and unknown gene and TV46_RS12150 and unknown genes | -
manganese transport via ABC system | ATP [cytosol] + H2O [cytosol] + Mn2+ [extracellular space] -> ADP [cytosol] + H+ [cytosol] + Mn2+ [cytosol] + phosphate [cytosol] | several | 3.6.3.35 | TV46_RS13600 and TV46_RS13605 and TV46_RS13615 and TV46_RS13610 | -
Sodium Proton Antiporter (H:Na Is 1:1) | H+ [extracellular space] + Sodium [cytosol] <-> H+ [cytosol] + Sodium [extracellular space] | several | - | TV46_RS16525 or (TV46_RS16525 and TV46_RS13175) | -
Uptake of Nicotinamide Acid | Nicotinamide [extracellular space] -> Nicotinamide [cytosol] | several | - | - | -
Transport of Ammonium ion | Ammonium [extracellular space] <-> Ammonium [cytosol] | several | 3.2.1.18 | - | -
nitrate transport via ABC system | ATP [cytosol] + H2O [cytosol] + Nitrate [extracellular space] -> ADP [cytosol] + H+ [cytosol] + Nitrate [cytosol] + phosphate [cytosol] | several | - | TV46_RS05380 | -
O2 transport in via diffusion | O2 [extracellular space] -> O2 [cytosol] | several | - | - | -
Lead (Pb+2) ABC transporter | ATP [cytosol] + H2O [cytosol] + Lead [cytosol] -> ADP [cytosol] + H+ [cytosol] + Lead [extracellular space] + phosphate [cytosol] | several | - | TV46_RS12260 or TV46_RS05590 | -
L-phenylalanine reversible transport via proton symport | H+ [extracellular space] + L-phenylalanine [extracellular space] <-> H+ [cytosol] + L-phenylalanine [cytosol] | several | - | - | -
phosphate transport via ABC system | ATP [cytosol] + H2O [cytosol] + phosphate [extracellular space] -> ADP [cytosol] + H+ [cytosol] + 2 phosphate [cytosol] | several | 3.6.3.27 | TV46_RS08045 and TV46_RS08055 and TV46_RS08060 and TV46_RS08050 | -
PIt7ir | 3 Sodium [extracellular space] + phosphate [extracellular space] -> 3 Sodium [cytosol] + phosphate [cytosol] | several | - | TV46_RS00270 | -
Pantothenate sodium symporter | Sodium [extracellular space] + (R)-Pantothenate [extracellular space] -> Sodium [cytosol] + (R)-Pantothenate [cytosol] | several | - | - | -
L-proline transport via ABC system | ATP [cytosol] + H2O [cytosol] + L-proline [extracellular space] -> ADP [cytosol] + H+ [cytosol] + phosphate [cytosol] + L-proline [cytosol] | several | - | TV46_RS04830 or TV46_RS04835 | -
Putrescine-ABC transport | ATP [cytosol] + H2O [cytosol] + Putrescine [extracellular space] -> ADP [cytosol] + H+ [cytosol] + phosphate [cytosol] + Putrescine [cytosol] | several | 3.6.3.31 | TV46_RS05890 and unknown genes and TV46_RS05885 and (TV46_RS02505 or TV46_RS05880) and unknown gene | -
Ubiquinone-8 uptake via ABC transporter | ATP [cytosol] + H2O [cytosol] + Ubiquinone-8 [extracellular space] -> ADP [cytosol] + H+ [cytosol] + phosphate [cytosol] + Ubiquinone-8 [cytosol] | several | - | - | -
riboflavin transport in via proton symport reversible | H+ [extracellular space] + Riboflavin [extracellular space] <-> H+ [cytosol] + Riboflavin [cytosol] | several | - | TV46_RS05280 | -
D-ribose transport via ABC system | ATP [cytosol] + H2O [cytosol] + D-ribose [extracellular space] -> ADP [cytosol] + H+ [cytosol] + phosphate [cytosol] + D-ribose [cytosol] | several | 3.6.3.17 | - | -
salicin transport via PEP:Pyr PTS | Phosphoenolpyruvate [cytosol] + Salicin [extracellular space] -> Pyruvate [cytosol] + Salicin 6-phosphate [cytosol] | several | - | TV46_RS00360 and TV46_RS16100 and TV46_RS16100 and unknown gene and TV46_RS16100 | -
D sorbitol transport via PEPPyr PTS | Phosphoenolpyruvate [cytosol] + D-glucitol [extracellular space] -> Pyruvate [cytosol] + D-Sorbitol 6-phosphate [cytosol] | several | - | unknown gene and TV46_RS00360 and unknown genes | -
L-serine reversible transport via proton symport | H+ [extracellular space] + L-serine [extracellular space] <-> H+ [cytosol] + L-serine [cytosol] | several | - | - | -
Siroheme transport via ABC system | ATP [cytosol] + H2O [cytosol] + Siroheme [extracellular space] -> ADP [cytosol] + H+ [cytosol] + phosphate [cytosol] + Siroheme [cytosol] | several | - | - | -
sulfate transport in via proton symport | H+ [extracellular space] + sulfate [extracellular space] <-> H+ [cytosol] + sulfate [cytosol] | several | - | - | -
spermidine transport via ABC system | ATP [cytosol] + H2O [cytosol] + Spermidine [extracellular space] -> ADP [cytosol] + H+ [cytosol] + phosphate [cytosol] + Spermidine [cytosol] | several | 3.6.3.31 | TV46_RS05885 and (TV46_RS02505 or TV46_RS05880) and unknown genes and TV46_RS05890 | -
succinate transport via proton symport | H+ [extracellular space] + Succinate [extracellular space] <-> H+ [cytosol] + Succinate [cytosol] | several | - | - | -
sucrose transport via PEP:Pyr PTS | Phosphoenolpyruvate [cytosol] + Sucrose [extracellular space] -> Pyruvate [cytosol] + Sucrose 6-phosphate [cytosol] | several | 2.7.1.69 | unknown gene and TV46_RS00360 and unknown genes | -
taurine transport via ABC system | ATP [cytosol] + H2O [cytosol] + Taurine [extracellular space] -> ADP [cytosol] + H+ [cytosol] + phosphate [cytosol] + Taurine [cytosol] | several | 3.6.3.36 | TV46_RS05380 | -
Thiamine Transport in via Proton Antiport | H+ [cytosol] + Thiamin [extracellular space] <-> H+ [extracellular space] + Thiamin [cytosol] | several | - | - | -
L-threonine reversible transport via proton symport | H+ [extracellular space] + L-threonine [extracellular space] <-> H+ [cytosol] + L-threonine [cytosol] | several | - | - | -
trehalose transport via PEP:Pyr PTS | Phosphoenolpyruvate [cytosol] + Trehalose [extracellular space] -> Pyruvate [cytosol] + alpha,alpha-Trehalose 6-phosphate [cytosol] | several | 2.7.1.69 | unknown gene and TV46_RS00360 and unknown genes | -
L-tryptophan reversible transport via proton symport | H+ [extracellular space] + L-tryptophan [extracellular space] <-> H+ [cytosol] + L-tryptophan [cytosol] | several | - | TV46_RS05375 | -
L-tyrosine reversible transport via proton symport | H+ [extracellular space] + L-tyrosine [extracellular space] <-> H+ [cytosol] + L-tyrosine [cytosol] | several | - | - | -
uracil transport in via proton symport reversible | H+ [extracellular space] + uracil [extracellular space] <-> H+ [cytosol] + uracil [cytosol] | several | - | TV46_RS07385 | -
L-valine transport via ABC system | ATP [cytosol] + H2O [cytosol] + L-valine [extracellular space] -> ADP [cytosol] + H+ [cytosol] + phosphate [cytosol] + L-valine [cytosol] | several | - | TV46_RS02085 or TV46_RS02090 or TV46_RS02075 or (TV46_RS02080 or TV46_RS16070) or TV46_RS02070 | -
L-valine reversible transport via proton symport | H+ [extracellular space] + L-valine [extracellular space] <-> H+ [cytosol] + L-valine [cytosol] | several | - | TV46_RS09545 or TV46_RS12615 | -
zinc transport via ABC system | ATP [cytosol] + H2O [cytosol] + Zinc [extracellular space] -> ADP [cytosol] + H+ [cytosol] + phosphate [cytosol] + Zinc [cytosol] | several | 3.6.3.5 | TV46_RS02210 and TV46_RS02215 and TV46_RS02205 | -
Major Facilitator (Mfs) Tcdb:2.A.18.6.3 | L-glutamate [extracellular space] + Sodium [extracellular space] -> L-glutamate [cytosol] + Sodium [cytosol] | several | - | (TV46_RS16880 or TV46_RS13845) or TV46_RS13580 | -
Major Facilitator(MFS) TCDB:2.A.1.14.6 | Chloride [extracellular space] <-> Chloride [cytosol] | several | - | - | -
Copper transport via ABC system | ATP [cytosol] + Cu2+ [extracellular space] + H2O [cytosol] -> ADP [cytosol] + Cu2+ [cytosol] + H+ [cytosol] + phosphate [cytosol] | several | 3.6.3.4 | TV46_RS05590 or TV46_RS12260 | -
Copper export via ATPase | ATP [cytosol] + Cu2+ [cytosol] + H2O [cytosol] -> ADP [cytosol] + Cu2+ [extracellular space] + H+ [cytosol] + phosphate [cytosol] | several | 3.6.3, 3.6.3.4 | TV46_RS05590 or TV46_RS12260 | -
potassium transport via uniport reversible (facilitated diffusion) | potassium [extracellular space] <-> potassium [cytosol] | several | - | - | -
potassium proton antiporter irreversible | H+ [extracellular space] + potassium [cytosol] -> H+ [cytosol] + potassium [extracellular space] | several | - | (TV46_RS15560 or TV46_RS06675 or TV46_RS09680) or (TV46_RS15555 or TV46_RS06680 or TV46_RS17800 or TV46_RS09685) | -
magnesium transport via ABC system | ATP [cytosol] + H2O [cytosol] + magnesium [extracellular space] -> ADP [cytosol] + H+ [cytosol] + magnesium [cytosol] + phosphate [cytosol] | several | 3.6.3.2 | - | -
magnesium transport in/out via permease (no H+) | magnesium [cytosol] <-> magnesium [extracellular space] | several | - | TV46_RS17360 | -

Genes: TV46_RS00360, TV46_RS04775, TV46_RS00570, TV46_RS11845, TV46_RS11575, TV46_RS03575, TV46_RS11610, TV46_RS11405, TV46_RS03580, TV46_RS11400, TV46_RS11605, TV46_RS11410, TV46_RS11615, TV46_RS03570, TV46_RS14505, TV46_RS12060, TV46_RS13915, TV46_RS06580, TV46_RS00550, TV46_RS01575, TV46_RS14495, TV46_RS06570, TV46_RS14580, TV46_RS12070, TV46_RS01565, TV46_RS00560, TV46_RS06575, TV46_RS01570, TV46_RS00545, TV46_RS14500, TV46_RS13935, TV46_RS01555, TV46_RS06585, TV46_RS00565, TV46_RS14570, TV46_RS01645, TV46_RS05405, TV46_RS14485, TV46_RS12080, TV46_RS16100, TV46_RS16730, TV46_RS15040, TV46_RS05370, TV46_RS02385, TV46_RS12260, TV46_RS05590, TV46_RS01305, TV46_RS12695, TV46_RS00730, TV46_RS13950, TV46_RS01320, TV46_RS12665, TV46_RS00695, TV46_RS13945, TV46_RS01315, TV46_RS13940, TV46_RS00735, TV46_RS17360, TV46_RS14870, TV46_RS14865, TV46_RS16505, TV46_RS00865, TV46_RS16290, TV46_RS06120, TV46_RS07965, TV46_RS09770, TV46_RS12020, TV46_RS10855, TV46_RS11570, TV46_RS10850, TV46_RS06080, TV46_RS05840, TV46_RS11550, TV46_RS11545, TV46_RS04605, TV46_RS14760, TV46_RS03350, TV46_RS03470, TV46_RS11740, TV46_RS13685, TV46_RS13480, TV46_RS16880, TV46_RS04830, TV46_RS04835, TV46_RS09485, TV46_RS05460, TV46_RS09490, TV46_RS09495, TV46_RS15655, TV46_RS15180, TV46_RS07905, TV46_RS02085, TV46_RS02090, TV46_RS02075, TV46_RS16070, TV46_RS02080, TV46_RS02070, TV46_RS12615, TV46_RS09545, TV46_RS15560, TV46_RS06675, TV46_RS09680, TV46_RS15555, TV46_RS06680, TV46_RS17800, TV46_RS09685, TV46_RS00635, TV46_RS13120, TV46_RS11375, TV46_RS11380, TV46_RS13125, TV46_RS13130, TV46_RS11385, TV46_RS11390, TV46_RS15610, TV46_RS15605, TV46_RS12150, TV46_RS13600, TV46_RS13605, TV46_RS13615, TV46_RS13610, TV46_RS16525, TV46_RS13175, TV46_RS05380, TV46_RS08045, TV46_RS08055, TV46_RS08060, TV46_RS08050, TV46_RS00270, TV46_RS05890, TV46_RS05885, TV46_RS02505, TV46_RS05880, TV46_RS05280, TV46_RS05375, TV46_RS07385, TV46_RS02210, TV46_RS02215, TV46_RS02205, TV46_RS13845, TV46_RS13580